One subsystem of EMBL GEMs Gulosibacter molinativorax DSM 13485, a genome-scale metabolic model of Gulosibacter molinativorax DSM 13485: 5 reactions and 2 genes.
The model file names no subsystems; reactions are grouped by the subsystem or pathway that their identifiers have in BiGG, VMH, KEGG or MetaCyc, so a group may be only a fragment of its pathway.

reaction | equation | compartment | EC | gene rule | PMID
Acetyl CoA C acyltransferase  decanoyl CoA | Acetyl-CoA + Decanoyl CoA <-> 3-Oxododecanoyl-CoA + CoA | cytosol | 2.3.1.16 | WP_084147655.1 | -
Acetyl CoA C acyltransferase  dodecanoyl CoA | Acetyl-CoA + Dodecanoyl CoA n C120CoA <-> 3-Oxotetradecanoyl-CoA + CoA | cytosol | - | WP_084147655.1 | -
Acyl CoA dehydrogenase  2 methylbutnoyl CoA | O2 + 2 2-Methylbutanoyl-CoA -> 2 H2O + 2 Trans-2-Methylbut-2-enoyl-CoA | cytosol | 1.3.99.2 | WP_026937382.1 | -
Acyl CoA dehydrogenase  decanoyl CoA | NAD+ + Decanoyl CoA <-> Trans-Dec-2-enoyl-CoA + H+ + NADH | cytosol | 1.1.1, 1.3.99.3 | - | -
Acyl CoA dehydrogenase  dodecanoyl CoA | NAD+ + Dodecanoyl CoA n C120CoA <-> H+ + NADH + Trans Dodec 2 enoyl CoA | cytosol | - | - | -

Genes: WP_084147655.1, WP_026937382.1

Subsystem: Lipids